Pyruvate fermentation in Variimorphobacter saccharofermentans

Class: Fermentation. Proteins placed by automatic annotation (unreviewed entries).

Sub-pathway: formate from pyruvate
Step 1 of 1: formate C-acetyltransferase (EC 2.3.1.54). Genes: pflB (H0486_03610, A0A839JWY7), pflB (H0486_13090, A0A839K366)
  formate + acetyl-CoA = pyruvate + CoA [RHEA:11844]
